Organism: Spirosoma sordidisoli. Proteins placed by automatic annotation (unreviewed entries).

Sub-pathway: D-glyceraldehyde 3-phosphate and acetaldehyde from 2-deoxy-alpha-D-ribose 1-phosphate
Step 2 of 2: deoxyribose-phosphate aldolase (EC 4.1.2.4). Genes: deoC (EQG79_14845, A0A4Q2UK35)
  2-deoxy-D-ribose 5-phosphate = D-glyceraldehyde 3-phosphate + acetaldehyde [RHEA:12821]

Pathway: 2-deoxy-D-ribose 1-phosphate degradation (carbohydrate degradation) in Spirosoma sordidisoli.
